Organism: Trichinella nelsoni. Proteins placed by automatic annotation (unreviewed entries).

Member: ribonucleoside-diphosphate reductase (EC 1.17.4.1). Genes: Rrm1 (T07_3640, A0A0V0RTN5)
  a 2'-deoxyribonucleoside 5'-diphosphate + [thioredoxin]-disulfide + H2O = a ribonucleoside 5'-diphosphate + [thioredoxin]-dithiol [RHEA:23252]

Pathway: DNA replication (genetic information processing) in Trichinella nelsoni.
